L-homocysteine biosynthesis in Luteimonas wenzhouensis

Class: Amino-acid biosynthesis. Proteins placed by automatic annotation (unreviewed entries).

Sub-pathway: L-homocysteine from S-adenosyl-L-homocysteine
Step 1 of 1: adenosylhomocysteinase (EC 3.13.2.1). Genes: ahcY (FQY79_12755, A0A5C5TW25)
  S-adenosyl-L-homocysteine + H2O = L-homocysteine + adenosine [RHEA:21708]
